Pathway: Phenylalanine, tyrosine and tryptophan biosynthesis - Cupriavidus metallidurans
KEGG pathway rme00400
Organism: Cupriavidus metallidurans (Prokaryotes > Bacteria > Betaproteobacteria > Cupriavidus)
The steps and any description are KEGG's general ones. This genome's genes are matched to them by orthology.
Class: Metabolism > Amino acid metabolism

Shikimate pathway, phosphoenolpyruvate + erythrose-4P => chorismate (module M00022, complete in this genome):
1. Phosphoenolpyruvate + D-Erythrose 4-phosphate => 2-Dehydro-3-deoxy-D-arabino-heptonate 7-phosphate. Phosphoenolpyruvate + D-Erythrose 4-phosphate + H2O <=> 2-Dehydro-3-deoxy-D-arabino-heptonate 7-phosphate + Orthophosphate (R01826, EC 2.5.1.54). Catalysed by 3-deoxy-7-phosphoheptulonate synthase: aroG (Rmet_0989), aroG (Rmet_1681).
2. 2-Dehydro-3-deoxy-D-arabino-heptonate 7-phosphate => 3-Dehydroquinate. 2-Dehydro-3-deoxy-D-arabino-heptonate 7-phosphate <=> 3-Dehydroquinate + Orthophosphate (R03083, EC 4.2.3.4). Catalysed by 3-dehydroquinate synthase: aroB (Rmet_3266).
3. 3-Dehydroquinate <=> 3-Dehydroshikimate. 3-Dehydroquinate <=> 3-Dehydroshikimate + H2O (R03084, EC 4.2.1.10). Catalysed by 3-dehydroquinate dehydratase II: aroQ (Rmet_3063).
4. 3-Dehydroshikimate <=> Shikimate. Shikimate + NADP+ <=> 3-Dehydroshikimate + NADPH + H+ (R02413, EC 1.1.1.25). Catalysed by shikimate dehydrogenase: aroE (Rmet_3054).
5. Shikimate => Shikimate 3-phosphate. ATP + Shikimate <=> ADP + Shikimate 3-phosphate (R02412, EC 2.7.1.71). Catalysed by shikimate kinase: aroK (Rmet_3267), aroK (Rmet_4010).
6. Shikimate 3-phosphate <=> 5-O-(1-Carboxyvinyl)-3-phosphoshikimate. Phosphoenolpyruvate + Shikimate 3-phosphate <=> Orthophosphate + 5-O-(1-Carboxyvinyl)-3-phosphoshikimate (R03460, EC 2.5.1.19). Catalysed by 3-phosphoshikimate 1-carboxyvinyltransferase: aroA (Rmet_0719).
7. 5-O-(1-Carboxyvinyl)-3-phosphoshikimate => Chorismate. 5-O-(1-Carboxyvinyl)-3-phosphoshikimate <=> Chorismate + Orthophosphate (R01714, EC 4.2.3.5). Catalysed by chorismate synthase: aroC (Rmet_1138).

Tryptophan biosynthesis, chorismate => tryptophan (module M00023, complete in this genome):
1. Chorismate => Anthranilate. Chorismate + Ammonia <=> Anthranilate + Pyruvate + H2O (R00985, EC 4.1.3.27). Catalysed by anthranilate synthase component I: trpE (Rmet_3178); anthranilate synthase component II: trpG (Rmet_3179). Alternatively: Chorismate + L-Glutamine <=> Anthranilate + Pyruvate + L-Glutamate (R00986, EC 4.1.3.27). Catalysed by anthranilate synthase component I: trpE; anthranilate synthase component II: trpG.
2. Anthranilate <=> N-(5-Phospho-D-ribosyl)anthranilate. N-(5-Phospho-D-ribosyl)anthranilate + Diphosphate <=> Anthranilate + 5-Phospho-alpha-D-ribose 1-diphosphate (R01073, EC 2.4.2.18). Catalysed by anthranilate phosphoribosyltransferase: trpD (Rmet_3180).
3. N-(5-Phospho-D-ribosyl)anthranilate <=> 1-(2-Carboxyphenylamino)-1-deoxy-D-ribulose 5-phosphate (R03509, EC 5.3.1.24). Catalysed by phosphoribosylanthranilate isomerase: trpF (Rmet_2468).
4. 1-(2-Carboxyphenylamino)-1-deoxy-D-ribulose 5-phosphate <=> Indoleglycerol phosphate. 1-(2-Carboxyphenylamino)-1-deoxy-D-ribulose 5-phosphate <=> Indoleglycerol phosphate + CO2 + H2O (R03508, EC 4.1.1.48). Catalysed by indole-3-glycerol phosphate synthase: trpC (Rmet_3181).
5. Indoleglycerol phosphate <=> L-Tryptophan. L-Serine + Indoleglycerol phosphate <=> L-Tryptophan + D-Glyceraldehyde 3-phosphate + H2O (R02722, EC 4.2.1.20). Catalysed by tryptophan synthase alpha chain: trpA (Rmet_2465); tryptophan synthase beta chain: trpB (Rmet_2467).

Phenylalanine biosynthesis, chorismate => phenylpyruvate => phenylalanine (module M00024, complete in this genome):
1. Chorismate <=> Prephenate (R01715, EC 5.4.99.5). Catalysed by chorismate mutase / prephenate dehydratase: pheA (Rmet_0716).
2. Prephenate => Phenylpyruvate. Prephenate <=> Phenylpyruvate + H2O + CO2 (R01373, EC 4.2.1.51). Catalysed by chorismate mutase / prephenate dehydratase: pheA.
3. Phenylpyruvate <=> L-Phenylalanine. L-Phenylalanine + 2-Oxoglutarate <=> Phenylpyruvate + L-Glutamate (R00694, EC 2.6.1.57, 2.6.1.9). Catalysed by histidinol-phosphate aminotransferase: hisC1 (Rmet_0717), hisC (Rmet_3247); aromatic-amino-acid transaminase: tyrB (Rmet_1018), tyrB (Rmet_4927).

Tyrosine biosynthesis, chorismate => HPP => tyrosine (module M00025, complete in this genome):
1. Chorismate <=> Prephenate. Reaction R01715 (pheA), as in step 1 of module M00024.
2. Prephenate <=> 3-(4-Hydroxyphenyl)pyruvate. Prephenate + NAD+ <=> 3-(4-Hydroxyphenyl)pyruvate + CO2 + NADH + H+ (R01728, EC 1.3.1.12). Catalysed by prephenate dehydrogenase: tyrA (Rmet_0718).
3. 3-(4-Hydroxyphenyl)pyruvate <=> L-Tyrosine. L-Tyrosine + 2-Oxoglutarate <=> 3-(4-Hydroxyphenyl)pyruvate + L-Glutamate (R00734, EC 2.6.1.57, 2.6.1.9). Catalysed by histidinol-phosphate aminotransferase: hisC1, hisC; aromatic-amino-acid transaminase: tyrB.

Further reactions:
Prephenate => L-Arogenate. Oxaloacetate + L-Arogenate <=> L-Aspartate + Prephenate (R01731, EC 2.6.1.57). Catalysed by aromatic-amino-acid transaminase: tyrB.
L-Arogenate => L-Phenylalanine. L-Arogenate <=> L-Phenylalanine + H2O + CO2 (R00691, EC 4.2.1.51). Catalysed by chorismate mutase / prephenate dehydratase: pheA.
Indoleglycerol phosphate <=> Indole. Indoleglycerol phosphate <=> Indole + D-Glyceraldehyde 3-phosphate (R02340, EC 4.2.1.20). Catalysed by tryptophan synthase alpha chain: trpA; tryptophan synthase beta chain: trpB.
Indole => L-Tryptophan. L-Serine + Indole <=> L-Tryptophan + H2O (R00674, EC 4.2.1.20). Catalysed by tryptophan synthase alpha chain: trpA; tryptophan synthase beta chain: trpB.
L-Phenylalanine => L-Tyrosine. Tetrahydrobiopterin + L-Phenylalanine + Oxygen <=> Dihydrobiopterin + L-Tyrosine + H2O (R01795, EC 1.14.16.1). Catalysed by phenylalanine-4-hydroxylase: phhA (Rmet_3533).

Compounds on the reference map, across all species:
Phosphoenolpyruvate; L-Tryptophan; L-Phenylalanine; L-Tyrosine; Anthranilate; 5-Phospho-alpha-D-ribose 1-diphosphate; Phenylpyruvate; 3,4-Dihydroxybenzoate; Chorismate; Prephenate; D-Erythrose 4-phosphate; Quinate; D-Fructose 1,6-bisphosphate; L-Aspartate 4-semialdehyde; Indole; Shikimate; 3-Hydroxybenzoate; L-Arogenate; 3-Dehydroquinate; D-Fructose 1-phosphate; 3-(4-Hydroxyphenyl)pyruvate; 5-O-(1-Carboxyvinyl)-3-phosphoshikimate; 1-(2-Carboxyphenylamino)-1-deoxy-D-ribulose 5-phosphate; 3-Dehydroshikimate; Shikimate 3-phosphate; Indoleglycerol phosphate; N-(5-Phospho-D-ribosyl)anthranilate; 2-Dehydro-3-deoxy-D-arabino-heptonate 7-phosphate; 6-Deoxy-5-ketofructose 1-phosphate; 2-Amino-3,7-dideoxy-D-threo-hept-6-ulosonic acid; L-Homophenylalanine; 2-Oxo-4-phenylbutyric acid; 2-Benzylmalic acid; 3-Benzylmalic acid; (4R,5R)-4,5-Dihydroxycyclohexa-1(6),2-diene-1-carboxylate

Modules complete in this genome:
Shikimate pathway, phosphoenolpyruvate + erythrose-4P => chorismate (M00022)
Tryptophan biosynthesis, chorismate => tryptophan (M00023)
Phenylalanine biosynthesis, chorismate => phenylpyruvate => phenylalanine (M00024)
Tyrosine biosynthesis, chorismate => HPP => tyrosine (M00025)

Related pathways:
Glycolysis / Gluconeogenesis; Pentose phosphate pathway; Ubiquinone and other terpenoid-quinone biosynthesis; Tyrosine metabolism; Phenylalanine metabolism; Benzoate degradation; Tryptophan metabolism; Carbon fixation by Calvin cycle; Folate biosynthesis
